Pathway: Arginine and proline metabolism - Glutamicibacter mysorens
KEGG pathway gmy00330
Organism: Glutamicibacter mysorens (Prokaryotes > Bacteria > Actinomycetota > Glutamicibacter)
Derived from the reference map by orthology, which does not show that the pathway is active here.
Class: Metabolism > Amino acid metabolism

Proline biosynthesis, glutamate => proline (module M00015, complete in this genome):
Step 1: L-Glutamate => L-Glutamyl 5-phosphate. ATP + L-Glutamate <=> ADP + L-Glutamyl 5-phosphate (R00239, EC 2.7.2.11). Catalysed by glutamate 5-kinase: proB (XH9_16630).
Step 2: L-Glutamyl 5-phosphate => L-Glutamate 5-semialdehyde. L-Glutamate 5-semialdehyde + Orthophosphate + NADP+ <=> L-Glutamyl 5-phosphate + NADPH + H+ (R03313, EC 1.2.1.41). Catalysed by glutamate-5-semialdehyde dehydrogenase: XH9_16635.
Step 3: L-Glutamate 5-semialdehyde <=> (S)-1-Pyrroline-5-carboxylate. L-Glutamate 5-semialdehyde <=> (S)-1-Pyrroline-5-carboxylate + H2O (R03314). Non-enzymatic.
Step 4: (S)-1-Pyrroline-5-carboxylate <=> L-Proline. L-Proline + NADP+ <=> (S)-1-Pyrroline-5-carboxylate + NADPH + H+ (R01251, EC 1.5.1.2). Catalysed by pyrroline-5-carboxylate reductase: proC (XH9_13245).

Proline degradation, proline => glutamate (module M00970, complete in this genome):
Step 1: L-Proline => (S)-1-Pyrroline-5-carboxylate. L-Proline + Quinone <=> (S)-1-Pyrroline-5-carboxylate + Hydroquinone (R01253, EC 1.5.5.2). Catalysed by RHH-type transcriptional regulator, proline utilization regulon repressor / proline dehydrogenase / delta 1-pyrroline-5-carboxylate dehydrogenase: XH9_12210.
Step 2: (S)-1-Pyrroline-5-carboxylate <=> L-Glutamate 5-semialdehyde. L-Glutamate 5-semialdehyde <=> (S)-1-Pyrroline-5-carboxylate + H2O (R03314). Non-enzymatic.
Step 3: L-Glutamate 5-semialdehyde => L-Glutamate. L-Glutamate 5-semialdehyde + NADP+ + H2O <=> L-Glutamate + NADPH + H+ (R13148, EC 1.2.1.88). Catalysed by RHH-type transcriptional regulator, proline utilization regulon repressor / proline dehydrogenase / delta 1-pyrroline-5-carboxylate dehydrogenase: XH9_12210.

Further reactions:
* N4-Acetylaminobutanal => 4-Acetamidobutanoate. N4-Acetylaminobutanal + NAD+ + H2O <=> 4-Acetamidobutanoate + NADH + H+ (R05050, EC 1.2.1.3). Catalysed by aldehyde dehydrogenase (NAD+): XH9_08265.
* (S)-1-Pyrroline-5-carboxylate <=> L-Proline. L-Proline + NAD+ <=> (S)-1-Pyrroline-5-carboxylate + NADH + H+ (R01248, EC 1.5.1.2). Catalysed by pyrroline-5-carboxylate reductase: proC.
* 4-Guanidinobutanamide => 4-Guanidinobutanoate. 4-Guanidinobutanamide + H2O <=> 4-Guanidinobutanoate + Ammonia (R03180, EC 3.5.1.4). Catalysed by amidase: XH9_08240.
* Agmatine => N-Carbamoylputrescine. Agmatine + H2O <=> N-Carbamoylputrescine + Ammonia (R01416, EC 3.5.3.12). Catalysed by agmatine deiminase: XH9_10680.
* N-Carbamoylputrescine => Putrescine. N-Carbamoylputrescine + H2O <=> Putrescine + CO2 + Ammonia (R01152, EC 3.5.1.53). Catalysed by N-carbamoylputrescine amidase: XH9_10675.
* Putrescine => 4-Aminobutyraldehyde. Putrescine + Oxygen + H2O <=> 4-Aminobutyraldehyde + Ammonia + Hydrogen peroxide (R01151, EC 1.4.3.10). Catalysed by putrescine oxidase: XH9_11760.
* 4-Aminobutyraldehyde => 4-Aminobutanoate. 4-Aminobutyraldehyde + NADP+ + H2O <=> 4-Aminobutanoate + NADPH + H+ (R01986, EC 1.2.1.3). Catalysed by aldehyde dehydrogenase (NAD+): XH9_08265.
* 4-Aminobutyraldehyde => 4-Aminobutanoate. 4-Aminobutyraldehyde + NAD+ + H2O <=> 4-Aminobutanoate + NADH + H+ (R02549, EC 1.2.1.3). Catalysed by aldehyde dehydrogenase (NAD+): XH9_08265.
* Creatine => Urea + Sarcosine. Creatine + H2O <=> Sarcosine + Urea (R01566, EC 3.5.3.3). Catalysed by creatinase: XH9_12015.
* Creatinine <=> Creatine. Creatinine + H2O <=> Creatine (R01884, EC 3.5.2.10). Catalysed by creatinine amidohydrolase: XH9_12025.
* Creatinine => N-Methylhydantoin. Creatinine + H2O <=> N-Methylhydantoin + Ammonia (R02922, EC 3.5.4.21). Catalysed by cytosine/creatinine deaminase: XH9_12030.
* L-Glutamate 5-semialdehyde => L-Glutamate. L-Glutamate 5-semialdehyde + NAD+ + H2O <=> L-Glutamate + NADH + H+ (R00245, EC 1.2.1.88). Catalysed by RHH-type transcriptional regulator, proline utilization regulon repressor / proline dehydrogenase / delta 1-pyrroline-5-carboxylate dehydrogenase: XH9_12210.
* (S)-1-Pyrroline-5-carboxylate => L-Glutamate. (S)-1-Pyrroline-5-carboxylate + NAD+ + 2 H2O <=> L-Glutamate + NADH + H+ (R00707, EC 1.2.1.88). Catalysed by RHH-type transcriptional regulator, proline utilization regulon repressor / proline dehydrogenase / delta 1-pyrroline-5-carboxylate dehydrogenase: XH9_12210.
* L-1-Pyrroline-3-hydroxy-5-carboxylate => Hydroxyproline. Hydroxyproline + NAD+ <=> L-1-Pyrroline-3-hydroxy-5-carboxylate + NADH + H+ (R03291, EC 1.5.1.2). Catalysed by pyrroline-5-carboxylate reductase: proC.
* L-1-Pyrroline-3-hydroxy-5-carboxylate => Hydroxyproline. Hydroxyproline + NADP+ <=> L-1-Pyrroline-3-hydroxy-5-carboxylate + NADPH + H+ (R03293, EC 1.5.1.2). Catalysed by pyrroline-5-carboxylate reductase: proC.
* L-4-Hydroxyglutamate semialdehyde => L-erythro-4-Hydroxyglutamate. L-erythro-4-Hydroxyglutamate + NADH + H+ <=> L-4-Hydroxyglutamate semialdehyde + NAD+ + H2O (R05051, EC 1.2.1.88). Catalysed by RHH-type transcriptional regulator, proline utilization regulon repressor / proline dehydrogenase / delta 1-pyrroline-5-carboxylate dehydrogenase: XH9_12210.
* L-erythro-4-Hydroxyglutamate => (4R)-4-Hydroxy-2-oxoglutarate. L-erythro-4-Hydroxyglutamate + 2-Oxoglutarate <=> (4R)-4-Hydroxy-2-oxoglutarate + L-Glutamate (R05052, EC 2.6.1.1). Catalysed by aspartate aminotransferase: XH9_13790.
* L-1-Pyrroline-3-hydroxy-5-carboxylate => L-erythro-4-Hydroxyglutamate. L-1-Pyrroline-3-hydroxy-5-carboxylate + NAD+ + 2 H2O <=> L-erythro-4-Hydroxyglutamate + NADH + H+ (R04444, EC 1.2.1.88). Catalysed by RHH-type transcriptional regulator, proline utilization regulon repressor / proline dehydrogenase / delta 1-pyrroline-5-carboxylate dehydrogenase: XH9_12210.
* L-1-Pyrroline-3-hydroxy-5-carboxylate => L-erythro-4-Hydroxyglutamate. L-1-Pyrroline-3-hydroxy-5-carboxylate + NADP+ + 2 H2O <=> L-erythro-4-Hydroxyglutamate + NADPH + H+ (R04445, EC 1.2.1.88). Catalysed by RHH-type transcriptional regulator, proline utilization regulon repressor / proline dehydrogenase / delta 1-pyrroline-5-carboxylate dehydrogenase: XH9_12210.
* L-Proline <=> D-Proline (R01255, EC 5.1.1.4). Catalysed by proline racemase: XH9_10765.
* D-Proline => 1-Pyrroline-2-carboxylate. D-Proline + Oxygen <=> 1-Pyrroline-2-carboxylate + Hydrogen peroxide (R02894, EC 1.4.3.3). Catalysed by D-amino-acid oxidase: XH9_15960.
* Peptide => L-Proline. Peptide + H2O <=> L-Proline + Peptide (R00135, EC 3.4.11.5). Catalysed by proline iminopeptidase: XH9_00555.

Other genes on the map:
* speB (XH9_05770): agmatinase [K25365; EC 3.5.3.7, 3.5.3.10]

Modules complete in this genome:
* Proline biosynthesis, glutamate => proline (M00015)
* Proline degradation, proline => glutamate (M00970)
